Tp57577_TGAC_v2_gene35666 targets
Trifolium pratense, PlantRegMap

Method: promoter motif matches that lie in conserved elements or pass the FunTFBS conservation filter

Targets with a functional binding site (FunTFBS) (21):
Tp57577_TGAC_v2_gene12652, Tp57577_TGAC_v2_gene17922, Tp57577_TGAC_v2_gene18233, Tp57577_TGAC_v2_gene19834, Tp57577_TGAC_v2_gene20050, Tp57577_TGAC_v2_gene20255, Tp57577_TGAC_v2_gene21289, Tp57577_TGAC_v2_gene22471, Tp57577_TGAC_v2_gene2268, Tp57577_TGAC_v2_gene22746, Tp57577_TGAC_v2_gene22748, Tp57577_TGAC_v2_gene23656, Tp57577_TGAC_v2_gene25910, Tp57577_TGAC_v2_gene30108, Tp57577_TGAC_v2_gene3106, Tp57577_TGAC_v2_gene31879, Tp57577_TGAC_v2_gene3565, Tp57577_TGAC_v2_gene37148, Tp57577_TGAC_v2_gene3791, Tp57577_TGAC_v2_gene6276, Tp57577_TGAC_v2_gene8000

Targets with a motif in a conserved element (21):
Tp57577_TGAC_v2_gene5748 Tp57577_TGAC_v2_gene24078 Tp57577_TGAC_v2_gene37646 Tp57577_TGAC_v2_gene13722 Tp57577_TGAC_v2_gene5688 Tp57577_TGAC_v2_gene24129 Tp57577_TGAC_v2_gene1116 Tp57577_TGAC_v2_gene1087 Tp57577_TGAC_v2_gene10656 Tp57577_TGAC_v2_gene19421 Tp57577_TGAC_v2_gene24738 Tp57577_TGAC_v2_gene32539 Tp57577_TGAC_v2_gene15350 Tp57577_TGAC_v2_gene24119 Tp57577_TGAC_v2_gene4852 Tp57577_TGAC_v2_gene8038 Tp57577_TGAC_v2_gene23446 Tp57577_TGAC_v2_gene36612 Tp57577_TGAC_v2_gene27407 Tp57577_TGAC_v2_gene2787 Tp57577_TGAC_v2_gene13101
